Protein lipoylation via endogenous pathway in Halodesulfurarchaeum formicicum

Class: Protein modification. Proteins placed by automatic annotation (unreviewed entries).

Sub-pathway: protein N(6)-(lipoyl)lysine from octanoyl-[acyl-carrier-protein]
Step 2 of 2: lipoyl synthase (EC 2.8.1.8). Genes: lipA (HSR6_0011, A0A1D8S1H6)
  [[Fe-S] cluster scaffold protein carrying a second [4Fe-4S](2+) cluster] + N(6)-octanoyl-L-lysyl-[protein] + 2 oxidized [2Fe-2S]-[ferredoxin] + 2 S-adenosyl-L-methionine + 4 H(+) = [[Fe-S] cluster scaffold protein] + N(6)-[(R)-dihydrolipoyl]-L-lysyl-[protein] + 4 Fe(3+) + 2 hydrogen sulfide + 2 5'-deoxyadenosine + 2 L-methionine + 2 reduced [2Fe-2S]-[ferredoxin] [RHEA:16585]
